Kalax.0680s0018 targets (part 3 of 3)
Kalanchoe marnieriana, PlantRegMap

Method: promoter scan with the factor's binding motif, no further support

Genes with the motif in their promoter, continued:
Kalax.0038s0185, Kalax.0086s0088, Kalax.0316s0046, Kalax.1488s0003, Kalax.0315s0015, Kalax.0121s0029, Kalax.0352s0025, Kalax.0180s0007, Kalax.0297s0006, Kalax.0962s0009, Kalax.0031s0001, Kalax.0128s0029, Kalax.0299s0007, Kalax.0979s0006, Kalax.1145s0003, Kalax.0080s0060, Kalax.0221s0011, Kalax.0870s0018, Kalax.0177s0084, Kalax.0130s0088, Kalax.1276s0007, Kalax.0012s0243, Kalax.0047s0062, Kalax.0307s0034, Kalax.0394s0008,
Kalax.0212s0017, Kalax.1081s0001, Kalax.0006s0063, Kalax.0217s0078, Kalax.0418s0006, Kalax.0170s0039, Kalax.0633s0011, Kalax.0215s0032, Kalax.0360s0037, Kalax.0011s0165, Kalax.0029s0017, Kalax.0012s0115, Kalax.0410s0009, Kalax.0318s0020, Kalax.0065s0086, Kalax.0475s0026, Kalax.0012s0137, Kalax.0712s0004, Kalax.0387s0009, Kalax.0286s0018, Kalax.0433s0001, Kalax.0005s0065, Kalax.0060s0106, Kalax.0798s0007, Kalax.0003s0021,
Kalax.0027s0161, Kalax.0223s0024, Kalax.0551s0006, Kalax.1011s0002, Kalax.0529s0026, Kalax.0206s0052, Kalax.0556s0024, Kalax.0533s0003, Kalax.0137s0039, Kalax.1483s0002, Kalax.0133s0047, Kalax.0182s0090, Kalax.0030s0095, Kalax.0400s0021, Kalax.0009s0054, Kalax.0429s0001, Kalax.0036s0008, Kalax.0354s0042, Kalax.0527s0035, Kalax.0005s0115, Kalax.0016s0049, Kalax.0835s0019, Kalax.0004s0301, Kalax.1382s0004, Kalax.0050s0087,
Kalax.1325s0013, Kalax.0099s0038, Kalax.0112s0001, Kalax.0415s0030, Kalax.0640s0011, Kalax.0097s0054, Kalax.0735s0017, Kalax.0066s0013, Kalax.0062s0074, Kalax.0155s0009, Kalax.0258s0072, Kalax.1148s0007, Kalax.0005s0125, Kalax.0790s0013, Kalax.0460s0004, Kalax.1101s0004, Kalax.0343s0021, Kalax.0149s0009, Kalax.0232s0050, Kalax.0254s0004, Kalax.0117s0065, Kalax.0007s0137, Kalax.0153s0039, Kalax.0106s0014, Kalax.0202s0011,
Kalax.0188s0045, Kalax.0006s0213, Kalax.0233s0056, Kalax.0009s0184, Kalax.1004s0001, Kalax.0012s0033, Kalax.0429s0028, Kalax.0258s0056, Kalax.0011s0114, Kalax.0643s0025, Kalax.0145s0007, Kalax.0492s0033, Kalax.0409s0004, Kalax.0011s0133, Kalax.0171s0052, Kalax.1375s0008, Kalax.0036s0099, Kalax.0175s0021, Kalax.0648s0004, Kalax.0393s0003, Kalax.0401s0023, Kalax.0018s0079, Kalax.0304s0029, Kalax.0007s0184, Kalax.0036s0096,
Kalax.0566s0021, Kalax.0145s0009, Kalax.0233s0046, Kalax.0359s0007, Kalax.0527s0006, Kalax.0047s0041, Kalax.0017s0099, Kalax.0205s0041, Kalax.0174s0015, Kalax.1109s0011, Kalax.0170s0021, Kalax.0451s0009, Kalax.0062s0089, Kalax.0297s0017, Kalax.0248s0039, Kalax.0189s0058, Kalax.0242s0022, Kalax.0120s0059, Kalax.1120s0001, Kalax.0307s0011, Kalax.0232s0021, Kalax.0004s0287, Kalax.0656s0005, Kalax.0333s0010, Kalax.0402s0019,
Kalax.0263s0016, Kalax.0067s0031, Kalax.0631s0018, Kalax.0305s0033, Kalax.0003s0085, Kalax.0173s0038, Kalax.0292s0025, Kalax.0136s0008, Kalax.0002s0324, Kalax.0201s0038, Kalax.0231s0038, Kalax.0286s0005, Kalax.0227s0036, Kalax.0025s0001, Kalax.0158s0022, Kalax.0690s0005, Kalax.0347s0008, Kalax.0305s0032, Kalax.0050s0003, Kalax.0127s0036, Kalax.0458s0023, Kalax.0005s0104, Kalax.0417s0001, Kalax.0109s0079, Kalax.0311s0046,
Kalax.0008s0097, Kalax.0061s0095, Kalax.1285s0004, Kalax.0189s0055, Kalax.0169s0052, Kalax.0049s0036, Kalax.1294s0001, Kalax.0962s0013, Kalax.0461s0010, Kalax.0181s0032, Kalax.0396s0048, Kalax.0800s0003, Kalax.0555s0018, Kalax.0038s0055, Kalax.0020s0033, Kalax.0106s0010, Kalax.0793s0012, Kalax.0029s0007, Kalax.0078s0013, Kalax.0531s0016, Kalax.0074s0063, Kalax.0103s0032, Kalax.0177s0080, Kalax.0366s0029, Kalax.0044s0107,
Kalax.0066s0068, Kalax.0393s0011, Kalax.0129s0039, Kalax.0054s0035, Kalax.0156s0044, Kalax.0250s0004, Kalax.0192s0005, Kalax.0226s0015, Kalax.0305s0022, Kalax.0008s0190, Kalax.0818s0002, Kalax.0089s0041, Kalax.0288s0034, Kalax.1185s0009, Kalax.0411s0014, Kalax.0959s0012, Kalax.0305s0001, Kalax.0106s0021, Kalax.0166s0030, Kalax.0104s0008, Kalax.0598s0010, Kalax.0017s0005, Kalax.0010s0093, Kalax.0070s0072, Kalax.0613s0013,
Kalax.0101s0008, Kalax.0541s0018, Kalax.1317s0001, Kalax.1178s0001, Kalax.0391s0011, Kalax.0674s0022, Kalax.1226s0002, Kalax.0065s0114, Kalax.0408s0027, Kalax.0279s0028, Kalax.0419s0033, Kalax.0218s0071, Kalax.0103s0095, Kalax.0528s0004, Kalax.0049s0133, Kalax.0305s0046, Kalax.0883s0011, Kalax.0243s0007, Kalax.0966s0002, Kalax.0239s0065, Kalax.0386s0003, Kalax.0204s0072, Kalax.0080s0018, Kalax.0082s0092, Kalax.0197s0043,
Kalax.0134s0027, Kalax.0814s0011, Kalax.0044s0030, Kalax.0016s0165, Kalax.0208s0016, Kalax.0190s0048, Kalax.0175s0029, Kalax.0007s0068, Kalax.0914s0010, Kalax.0281s0021, Kalax.0258s0030, Kalax.1437s0001, Kalax.0989s0017, Kalax.0449s0026, Kalax.0369s0039, Kalax.0650s0011, Kalax.0190s0017, Kalax.0181s0080, Kalax.0034s0128, Kalax.0781s0005, Kalax.0371s0053, Kalax.0730s0013, Kalax.0493s0050, Kalax.0496s0021, Kalax.0654s0001,
Kalax.0718s0007, Kalax.0159s0072, Kalax.0262s0034, Kalax.0316s0022, Kalax.1684s0002, Kalax.0947s0018, Kalax.0069s0027, Kalax.0040s0043, Kalax.0722s0016, Kalax.1069s0011, Kalax.0087s0072, Kalax.0514s0030, Kalax.0008s0232, Kalax.0061s0139, Kalax.0644s0016, Kalax.0012s0171, Kalax.0243s0035, Kalax.0128s0070, Kalax.0048s0043, Kalax.0462s0009, Kalax.0247s0033, Kalax.0157s0009, Kalax.0545s0033, Kalax.0348s0026, Kalax.0381s0008,
Kalax.0603s0017, Kalax.1214s0004, Kalax.0134s0013, Kalax.0126s0068, Kalax.0210s0013, Kalax.0509s0027, Kalax.0076s0054, Kalax.0271s0016, Kalax.1077s0004, Kalax.0008s0144, Kalax.0338s0030, Kalax.0468s0028, Kalax.0387s0024, Kalax.0035s0024, Kalax.0170s0023, Kalax.0353s0013, Kalax.0552s0013, Kalax.0040s0015, Kalax.0054s0136, Kalax.0377s0004, Kalax.0402s0028, Kalax.0736s0002, Kalax.0945s0005, Kalax.1156s0002, Kalax.0124s0018,
Kalax.0324s0009, Kalax.0911s0015, Kalax.0193s0047, Kalax.0073s0072, Kalax.1132s0007, Kalax.0011s0067, Kalax.0604s0005, Kalax.0132s0076, Kalax.0311s0010, Kalax.1011s0004, Kalax.0897s0005, Kalax.0290s0015, Kalax.0155s0050, Kalax.0213s0039, Kalax.0150s0042, Kalax.0439s0046, Kalax.0790s0011, Kalax.0407s0023, Kalax.0128s0077, Kalax.0528s0007, Kalax.0668s0007, Kalax.0499s0005, Kalax.0471s0024, Kalax.0061s0104, Kalax.0004s0207,
Kalax.0048s0004, Kalax.1064s0006, Kalax.0353s0009, Kalax.0359s0002, Kalax.0097s0018, Kalax.0838s0005, Kalax.0160s0027, Kalax.0456s0012, Kalax.0816s0017, Kalax.0345s0016, Kalax.0372s0025, Kalax.0448s0011, Kalax.0510s0007, Kalax.0796s0004, Kalax.0975s0007, Kalax.0354s0033, Kalax.0011s0014, Kalax.0143s0058, Kalax.0559s0021, Kalax.1352s0002, Kalax.0421s0042, Kalax.0003s0311, Kalax.0416s0027, Kalax.1227s0004, Kalax.0209s0021,
Kalax.1230s0007, Kalax.0010s0061, Kalax.0121s0063, Kalax.0070s0015, Kalax.0051s0092, Kalax.1001s0010, Kalax.0722s0008, Kalax.0182s0065, Kalax.0164s0011, Kalax.0063s0132, Kalax.0532s0009, Kalax.0019s0024, Kalax.0222s0018, Kalax.0180s0018, Kalax.0516s0005, Kalax.0012s0092, Kalax.0086s0042, Kalax.0013s0179, Kalax.1331s0004, Kalax.0288s0015, Kalax.0986s0006, Kalax.0558s0007, Kalax.0476s0024, Kalax.0828s0015, Kalax.0604s0002,
Kalax.1181s0009, Kalax.0151s0019, Kalax.0012s0206, Kalax.0128s0076, Kalax.0005s0148, Kalax.0751s0011, Kalax.0496s0004, Kalax.0422s0006, Kalax.0070s0030, Kalax.0216s0021, Kalax.0310s0073, Kalax.0900s0004, Kalax.0017s0019, Kalax.0014s0100, Kalax.0042s0028, Kalax.0017s0059, Kalax.0062s0103, Kalax.0526s0001, Kalax.0964s0016, Kalax.0048s0010, Kalax.0062s0020, Kalax.0098s0067, Kalax.0443s0003, Kalax.0267s0048, Kalax.0018s0069,
Kalax.0239s0062, Kalax.0352s0023, Kalax.0034s0097, Kalax.0489s0002, Kalax.0091s0081, Kalax.0037s0060, Kalax.0154s0055, Kalax.0178s0004, Kalax.0180s0026, Kalax.0722s0015, Kalax.0830s0002, Kalax.0003s0134, Kalax.0038s0058, Kalax.0321s0001, Kalax.0128s0084, Kalax.0049s0038, Kalax.0505s0010, Kalax.0180s0025, Kalax.0563s0013, Kalax.0126s0070, Kalax.0274s0001, Kalax.0166s0018, Kalax.0305s0021, Kalax.0101s0003, Kalax.0113s0004,
Kalax.0109s0075, Kalax.0192s0032, Kalax.0030s0143, Kalax.0965s0009, Kalax.0003s0210, Kalax.0305s0043, Kalax.0916s0005, Kalax.0444s0015, Kalax.1181s0006, Kalax.0405s0006, Kalax.0165s0016, Kalax.0870s0014, Kalax.0369s0027, Kalax.0083s0027, Kalax.0002s0325, Kalax.0075s0032, Kalax.0203s0032, Kalax.0240s0029, Kalax.0007s0098, Kalax.1290s0005, Kalax.0084s0106, Kalax.0049s0063, Kalax.0441s0028, Kalax.0013s0188, Kalax.0928s0003,
Kalax.0071s0003, Kalax.0038s0056, Kalax.0940s0019, Kalax.0026s0131, Kalax.0124s0044, Kalax.0047s0072, Kalax.0846s0001, Kalax.0577s0014, Kalax.0096s0086, Kalax.0038s0126, Kalax.0396s0049, Kalax.0198s0044, Kalax.0456s0002, Kalax.1235s0002, Kalax.0714s0010, Kalax.0047s0114, Kalax.0603s0029, Kalax.0907s0014, Kalax.0407s0032, Kalax.0014s0159, Kalax.0003s0032, Kalax.0376s0018, Kalax.0208s0002, Kalax.0482s0029, Kalax.0054s0112,
Kalax.0413s0028, Kalax.0265s0001, Kalax.0372s0014, Kalax.0444s0008, Kalax.0363s0030, Kalax.0076s0003, Kalax.0086s0094, Kalax.0149s0016, Kalax.0276s0033, Kalax.0141s0082, Kalax.0260s0021, Kalax.0426s0001, Kalax.0006s0199, Kalax.0883s0004, Kalax.0301s0037, Kalax.0747s0012, Kalax.0946s0002, Kalax.0180s0061, Kalax.0007s0136, Kalax.0013s0254, Kalax.0001s0074, Kalax.0149s0024, Kalax.0104s0092, Kalax.0011s0164, Kalax.0538s0008,
Kalax.0157s0019, Kalax.0415s0016, Kalax.0024s0058, Kalax.0363s0001, Kalax.1124s0004, Kalax.1187s0001, Kalax.0248s0010, Kalax.0749s0009, Kalax.0154s0007, Kalax.0078s0059, Kalax.0399s0036, Kalax.0315s0018, Kalax.0056s0099, Kalax.0561s0019, Kalax.0474s0016, Kalax.0416s0020, Kalax.0390s0020, Kalax.0022s0062, Kalax.0218s0057, Kalax.0287s0019, Kalax.0947s0006, Kalax.0167s0029, Kalax.0658s0014, Kalax.0076s0074, Kalax.0145s0036,
Kalax.0133s0010, Kalax.0731s0021, Kalax.1093s0009, Kalax.0394s0044, Kalax.0646s0012, Kalax.0017s0210, Kalax.0408s0005, Kalax.0698s0009, Kalax.0087s0036, Kalax.1555s0002, Kalax.0089s0038, Kalax.0455s0016, Kalax.0096s0077, Kalax.0002s0071, Kalax.0077s0004, Kalax.1389s0002, Kalax.0391s0022, Kalax.0623s0014, Kalax.0553s0006, Kalax.1429s0002, Kalax.0116s0009, Kalax.0008s0169, Kalax.0170s0003, Kalax.0077s0062, Kalax.0003s0258,
Kalax.0078s0009, Kalax.0026s0083, Kalax.0739s0018, Kalax.0492s0014, Kalax.0022s0056, Kalax.0205s0051, Kalax.0258s0015, Kalax.0465s0007, Kalax.0094s0025, Kalax.0576s0010, Kalax.0152s0017, Kalax.0085s0003, Kalax.0043s0129, Kalax.0345s0029, Kalax.0270s0009, Kalax.0701s0005, Kalax.0067s0063, Kalax.0001s0120, Kalax.0002s0126, Kalax.0130s0049, Kalax.0183s0061, Kalax.0056s0162, Kalax.0138s0048, Kalax.0130s0055, Kalax.0184s0028,
Kalax.0981s0010, Kalax.0968s0005, Kalax.0482s0014, Kalax.0181s0018, Kalax.0679s0008, Kalax.1512s0002, Kalax.0291s0037, Kalax.0189s0054, Kalax.0182s0042, Kalax.0052s0098, Kalax.0169s0033, Kalax.0185s0040, Kalax.0225s0063, Kalax.0464s0019, Kalax.0012s0012, Kalax.0097s0080, Kalax.0011s0194, Kalax.0003s0264, Kalax.0399s0023, Kalax.0007s0050, Kalax.0606s0019, Kalax.0022s0141, Kalax.0888s0008, Kalax.0581s0008, Kalax.0017s0175,
Kalax.1372s0001, Kalax.0904s0001, Kalax.0166s0031, Kalax.0028s0023, Kalax.0023s0165, Kalax.0345s0045, Kalax.1070s0004, Kalax.0771s0006, Kalax.0519s0025, Kalax.0038s0040, Kalax.0047s0043, Kalax.0122s0005, Kalax.0032s0123, Kalax.1139s0004, Kalax.0598s0003, Kalax.0785s0022, Kalax.0125s0028, Kalax.0677s0018, Kalax.0016s0130, Kalax.0128s0031, Kalax.1155s0004, Kalax.0046s0105, Kalax.0467s0021, Kalax.1751s0001, Kalax.0475s0021,
Kalax.0050s0005, Kalax.1317s0003, Kalax.0224s0046, Kalax.0155s0049, Kalax.0339s0002, Kalax.0911s0016, Kalax.0531s0018, Kalax.0049s0046, Kalax.0259s0012, Kalax.0963s0012, Kalax.0101s0005, Kalax.0072s0050, Kalax.0202s0051, Kalax.0018s0169, Kalax.0009s0226, Kalax.0182s0075, Kalax.0832s0001, Kalax.1258s0006, Kalax.0304s0048, Kalax.0027s0030, Kalax.0035s0078, Kalax.0485s0038, Kalax.0746s0018, Kalax.0894s0004, Kalax.0183s0015,
Kalax.0075s0060, Kalax.0886s0004, Kalax.0066s0075, Kalax.0013s0227, Kalax.0065s0106, Kalax.0077s0048, Kalax.0010s0248, Kalax.0002s0230, Kalax.0987s0012, Kalax.0791s0010, Kalax.0092s0025, Kalax.0238s0033, Kalax.0613s0007, Kalax.0238s0071, Kalax.0089s0050, Kalax.0034s0047, Kalax.0177s0065, Kalax.0431s0009, Kalax.0084s0056, Kalax.0123s0028, Kalax.0152s0039, Kalax.0087s0011, Kalax.0196s0026, Kalax.0145s0051, Kalax.0059s0071,
Kalax.0281s0040, Kalax.0634s0025, Kalax.0013s0108, Kalax.0485s0008, Kalax.0242s0026, Kalax.0027s0071, Kalax.0673s0011, Kalax.0556s0019, Kalax.0091s0102, Kalax.1038s0003, Kalax.0003s0074, Kalax.0081s0014, Kalax.0226s0030, Kalax.0250s0008, Kalax.0681s0020, Kalax.0169s0001, Kalax.0728s0012, Kalax.0073s0005, Kalax.0028s0169, Kalax.0827s0003, Kalax.0172s0033, Kalax.1354s0004, Kalax.0939s0004, Kalax.0414s0027, Kalax.0521s0018,
Kalax.0093s0091, Kalax.0380s0024, Kalax.0170s0024, Kalax.0228s0020, Kalax.0190s0018, Kalax.0264s0022, Kalax.0380s0001, Kalax.0935s0006, Kalax.0143s0015, Kalax.0102s0028, Kalax.1718s0001, Kalax.0105s0029, Kalax.0343s0015, Kalax.0103s0050, Kalax.0056s0042, Kalax.0301s0038, Kalax.0011s0188, Kalax.0140s0073, Kalax.0153s0008, Kalax.0008s0196, Kalax.0001s0208, Kalax.0042s0069, Kalax.0095s0001, Kalax.0073s0050, Kalax.0142s0039,
Kalax.0046s0085, Kalax.0008s0032, Kalax.0333s0056, Kalax.0440s0020, Kalax.0042s0073, Kalax.0060s0038, Kalax.0381s0015, Kalax.0017s0179, Kalax.0029s0096, Kalax.1166s0002, Kalax.0136s0075, Kalax.0056s0013, Kalax.2897s0001, Kalax.0541s0029, Kalax.0628s0010, Kalax.0731s0016, Kalax.0055s0086, Kalax.0309s0040, Kalax.0015s0077, Kalax.0496s0017, Kalax.0333s0006, Kalax.0033s0037, Kalax.0035s0101, Kalax.0135s0051, Kalax.2668s0001,
Kalax.0644s0007, Kalax.0375s0013, Kalax.0701s0019, Kalax.0002s0225, Kalax.0522s0036, Kalax.0499s0015, Kalax.0295s0006, Kalax.0949s0014, Kalax.0283s0030, Kalax.1109s0002, Kalax.0292s0027, Kalax.0030s0090, Kalax.0430s0026, Kalax.0253s0035, Kalax.0188s0002, Kalax.0162s0070, Kalax.0404s0013, Kalax.0032s0047, Kalax.0565s0016, Kalax.1025s0009, Kalax.0216s0056, Kalax.0550s0023, Kalax.0034s0171, Kalax.0224s0018, Kalax.1276s0008,
Kalax.0027s0089, Kalax.0540s0019, Kalax.0011s0168, Kalax.1125s0002, Kalax.0023s0158, Kalax.0554s0007, Kalax.0085s0002, Kalax.0406s0017, Kalax.0423s0014, Kalax.0087s0076, Kalax.0485s0040, Kalax.1948s0001, Kalax.0844s0013, Kalax.0009s0096, Kalax.0137s0058, Kalax.0009s0237, Kalax.0389s0003, Kalax.1461s0006, Kalax.0729s0018, Kalax.0054s0014, Kalax.0794s0004, Kalax.0313s0026, Kalax.0139s0067, Kalax.0033s0072, Kalax.0028s0187,
Kalax.0252s0009, Kalax.0182s0027, Kalax.0407s0003, Kalax.0040s0027, Kalax.0124s0035, Kalax.0069s0010, Kalax.0143s0021, Kalax.0007s0177, Kalax.0015s0167, Kalax.0591s0001, Kalax.0218s0055, Kalax.0259s0003, Kalax.0035s0100, Kalax.0417s0038, Kalax.0333s0022, Kalax.0858s0022, Kalax.0052s0030, Kalax.0404s0016, Kalax.0054s0078, Kalax.1472s0001, Kalax.0019s0156, Kalax.0295s0007, Kalax.0093s0041, Kalax.0105s0040, Kalax.0791s0007,
Kalax.0137s0045, Kalax.0752s0028, Kalax.0385s0050, Kalax.0016s0040, Kalax.0426s0024, Kalax.0058s0097, Kalax.0097s0073, Kalax.0209s0009, Kalax.1183s0002, Kalax.0042s0041, Kalax.0199s0032, Kalax.0220s0006, Kalax.0086s0055, Kalax.0119s0025, Kalax.0001s0174, Kalax.0201s0017, Kalax.0086s0082, Kalax.0347s0048, Kalax.0054s0020, Kalax.0144s0055, Kalax.0333s0007, Kalax.0092s0092, Kalax.0005s0130, Kalax.1358s0003, Kalax.0005s0087,
Kalax.0553s0001, Kalax.1289s0001, Kalax.0140s0017, Kalax.0621s0031, Kalax.0463s0004, Kalax.0153s0009, Kalax.0454s0011, Kalax.0003s0206, Kalax.1228s0002, Kalax.0150s0013, Kalax.0865s0020, Kalax.0054s0084, Kalax.0306s0033, Kalax.0245s0006, Kalax.0068s0064, Kalax.0023s0089, Kalax.0420s0030, Kalax.0270s0020, Kalax.0267s0052, Kalax.0082s0026, Kalax.0118s0027, Kalax.0693s0014, Kalax.0028s0145, Kalax.0264s0030, Kalax.0187s0042,
Kalax.1616s0002, Kalax.0437s0011, Kalax.0017s0214, Kalax.0383s0020, Kalax.0085s0049, Kalax.0217s0007, Kalax.0112s0047, Kalax.0222s0045, Kalax.0026s0136, Kalax.0877s0005, Kalax.0262s0041, Kalax.0002s0312, Kalax.0345s0026, Kalax.0490s0003, Kalax.0042s0061, Kalax.0266s0015, Kalax.0153s0059, Kalax.0025s0111, Kalax.0011s0073, Kalax.0047s0119, Kalax.0322s0041, Kalax.0651s0007, Kalax.0093s0079, Kalax.0016s0155, Kalax.1412s0005,
Kalax.0005s0178, Kalax.0026s0110, Kalax.0416s0017, Kalax.0140s0066, Kalax.0178s0023, Kalax.0196s0053, Kalax.0011s0061, Kalax.0067s0075, Kalax.0559s0007, Kalax.0536s0012, Kalax.0807s0012, Kalax.0268s0037, Kalax.0560s0002, Kalax.0704s0012, Kalax.0025s0072, Kalax.0003s0154, Kalax.0002s0185, Kalax.0269s0006, Kalax.0475s0003, Kalax.0797s0010, Kalax.0415s0025, Kalax.0370s0027, Kalax.0012s0154, Kalax.1280s0002, Kalax.0061s0103,
Kalax.0617s0004, Kalax.1198s0003, Kalax.0023s0081, Kalax.0667s0015, Kalax.0040s0031, Kalax.0053s0050, Kalax.0542s0015, Kalax.1800s0002, Kalax.0507s0014, Kalax.0339s0026, Kalax.0193s0051, Kalax.0374s0012, Kalax.0258s0048, Kalax.0789s0013, Kalax.0734s0004, Kalax.0179s0021, Kalax.0313s0039, Kalax.0017s0213, Kalax.0502s0006, Kalax.0024s0142, Kalax.0112s0026, Kalax.0434s0011, Kalax.0379s0003, Kalax.0267s0062, Kalax.0219s0020,
Kalax.0115s0087, Kalax.0384s0038, Kalax.0112s0045, Kalax.0930s0003, Kalax.0279s0053, Kalax.0395s0008, Kalax.0575s0014, Kalax.0046s0008, Kalax.1006s0008, Kalax.0136s0124, Kalax.1719s0001, Kalax.0007s0116, Kalax.0110s0069, Kalax.0375s0040, Kalax.0373s0030, Kalax.0897s0001, Kalax.0012s0015, Kalax.0548s0010, Kalax.0374s0021, Kalax.1073s0001, Kalax.0955s0008, Kalax.0363s0028, Kalax.0691s0003, Kalax.0165s0051, Kalax.0024s0063,
Kalax.0238s0046, Kalax.0116s0051, Kalax.0580s0010, Kalax.0845s0009, Kalax.1534s0003, Kalax.0049s0068, Kalax.0325s0020, Kalax.0184s0035, Kalax.1372s0004, Kalax.0012s0258, Kalax.0432s0030, Kalax.0069s0093, Kalax.0805s0004, Kalax.0326s0027, Kalax.0216s0038, Kalax.0451s0019, Kalax.0565s0009, Kalax.1541s0004, Kalax.0537s0013, Kalax.0008s0028, Kalax.0038s0174, Kalax.0128s0071, Kalax.0037s0053, Kalax.0879s0009, Kalax.0585s0010,
Kalax.0094s0033, Kalax.0015s0094, Kalax.0471s0019, Kalax.1094s0005, Kalax.0015s0047, Kalax.0055s0010, Kalax.0025s0052, Kalax.0762s0001, Kalax.0693s0015, Kalax.0169s0031, Kalax.0088s0077, Kalax.0131s0049, Kalax.0369s0033, Kalax.0204s0006, Kalax.0229s0050, Kalax.0054s0086, Kalax.0622s0018, Kalax.0087s0010, Kalax.1185s0005, Kalax.0223s0027, Kalax.0013s0174, Kalax.0621s0030, Kalax.0517s0008, Kalax.0408s0020, Kalax.0254s0032,
Kalax.0102s0084, Kalax.0468s0006, Kalax.0416s0018, Kalax.0172s0005, Kalax.0020s0021, Kalax.0102s0038, Kalax.0268s0009, Kalax.0049s0042, Kalax.0188s0043, Kalax.0365s0009, Kalax.0337s0010, Kalax.0865s0010, Kalax.0619s0021, Kalax.0123s0001, Kalax.0968s0004, Kalax.0109s0105, Kalax.1111s0015, Kalax.1207s0004, Kalax.0128s0059, Kalax.0089s0028, Kalax.0081s0006, Kalax.0058s0112, Kalax.0072s0046, Kalax.0701s0001, Kalax.0813s0008,
Kalax.0931s0015, Kalax.0530s0011, Kalax.0067s0086, Kalax.0230s0015, Kalax.1152s0001, Kalax.0108s0031, Kalax.0114s0089, Kalax.0127s0039, Kalax.0181s0027, Kalax.0403s0033, Kalax.0341s0018, Kalax.0006s0134, Kalax.1464s0004, Kalax.0235s0041, Kalax.0043s0079, Kalax.0626s0021, Kalax.0091s0065, Kalax.0621s0003, Kalax.0027s0144, Kalax.0092s0099, Kalax.0729s0014, Kalax.0593s0020, Kalax.0844s0006, Kalax.0064s0112, Kalax.0414s0028,
Kalax.0038s0049, Kalax.0158s0029, Kalax.0730s0005, Kalax.0301s0036, Kalax.0522s0032, Kalax.0341s0045, Kalax.0153s0029, Kalax.0238s0017, Kalax.0892s0008, Kalax.0351s0028, Kalax.0130s0063, Kalax.0014s0193, Kalax.0998s0015, Kalax.0114s0001, Kalax.1380s0008, Kalax.0190s0063, Kalax.0389s0005, Kalax.0547s0019, Kalax.0377s0055, Kalax.0380s0034, Kalax.0402s0005, Kalax.0230s0034, Kalax.0428s0004, Kalax.0014s0152, Kalax.0056s0089,
Kalax.0685s0002, Kalax.0625s0012, Kalax.0020s0102, Kalax.0062s0038, Kalax.0815s0012, Kalax.0049s0136, Kalax.0539s0009, Kalax.0119s0037, Kalax.0518s0021, Kalax.0848s0002, Kalax.0074s0072, Kalax.0607s0013, Kalax.1276s0006, Kalax.0100s0084, Kalax.0636s0012, Kalax.0087s0018, Kalax.0050s0037, Kalax.0289s0010, Kalax.0021s0094, Kalax.0058s0020, Kalax.0484s0006, Kalax.0200s0023, Kalax.1280s0006, Kalax.0115s0074, Kalax.0099s0081,
Kalax.0396s0042, Kalax.0044s0019, Kalax.0095s0038, Kalax.0480s0002, Kalax.0177s0029, Kalax.0330s0001, Kalax.0096s0079, Kalax.0070s0075, Kalax.0067s0104, Kalax.0195s0034, Kalax.0728s0005, Kalax.1066s0003, Kalax.0092s0054, Kalax.0600s0003, Kalax.0771s0010, Kalax.0310s0063, Kalax.0068s0070, Kalax.0256s0034, Kalax.0538s0010, Kalax.0758s0013, Kalax.0108s0034, Kalax.0044s0153, Kalax.0650s0012, Kalax.0006s0212, Kalax.0381s0030,
Kalax.0053s0041, Kalax.0010s0033, Kalax.0329s0021, Kalax.0357s0004, Kalax.1128s0004, Kalax.1257s0005, Kalax.0010s0057, Kalax.1221s0002, Kalax.0009s0197, Kalax.0289s0046, Kalax.0002s0252, Kalax.1845s0002, Kalax.0044s0150, Kalax.1989s0001, Kalax.0270s0045, Kalax.0020s0086, Kalax.0229s0010, Kalax.0511s0005, Kalax.0178s0069, Kalax.0503s0026, Kalax.0003s0162, Kalax.1374s0004, Kalax.0350s0025, Kalax.0005s0043, Kalax.0007s0061,
Kalax.0095s0070, Kalax.0023s0138, Kalax.0789s0015, Kalax.0128s0063, Kalax.0257s0016, Kalax.0336s0018, Kalax.1066s0005, Kalax.0392s0008, Kalax.0303s0007, Kalax.0382s0023, Kalax.0012s0098, Kalax.0293s0020, Kalax.0084s0017, Kalax.0007s0020, Kalax.0837s0014, Kalax.0276s0034, Kalax.0058s0070, Kalax.0011s0203, Kalax.1253s0002, Kalax.0837s0012, Kalax.0579s0030, Kalax.0026s0078, Kalax.0447s0015, Kalax.0296s0041, Kalax.0004s0289,
Kalax.0320s0028, Kalax.0063s0076, Kalax.0190s0031, Kalax.0335s0006, Kalax.0898s0006, Kalax.0028s0017, Kalax.0718s0008, Kalax.0164s0030, Kalax.0042s0161, Kalax.0140s0008, Kalax.0044s0102, Kalax.0702s0007, Kalax.0082s0102, Kalax.0088s0031, Kalax.0549s0035, Kalax.0028s0084, Kalax.0086s0078, Kalax.0551s0021, Kalax.0050s0048, Kalax.0571s0009, Kalax.0004s0005, Kalax.0027s0148, Kalax.0156s0074, Kalax.0739s0024, Kalax.0563s0017,
Kalax.0532s0027, Kalax.0004s0082, Kalax.0253s0012, Kalax.0125s0061, Kalax.0434s0019, Kalax.0253s0001, Kalax.0190s0032, Kalax.0113s0030, Kalax.0198s0018, Kalax.0136s0026, Kalax.0420s0016, Kalax.0435s0015, Kalax.0171s0018, Kalax.0321s0007, Kalax.0182s0056, Kalax.0394s0041, Kalax.0225s0012, Kalax.0260s0040, Kalax.0498s0020, Kalax.0119s0030, Kalax.0169s0029, Kalax.0096s0099, Kalax.0120s0001, Kalax.0400s0030, Kalax.0379s0013,
Kalax.0099s0058, Kalax.0049s0006, Kalax.0762s0004, Kalax.0193s0001, Kalax.0279s0011, Kalax.0277s0005, Kalax.0358s0026, Kalax.0589s0005, Kalax.0554s0023, Kalax.1017s0006, Kalax.0123s0012, Kalax.1608s0002, Kalax.0006s0050, Kalax.0067s0037, Kalax.0640s0006, Kalax.0031s0010, Kalax.1035s0007, Kalax.0921s0004, Kalax.0301s0019, Kalax.0247s0016, Kalax.0063s0004, Kalax.1447s0001, Kalax.0981s0008, Kalax.0039s0125, Kalax.0651s0018,
Kalax.0476s0023, Kalax.1209s0004, Kalax.0060s0086, Kalax.1335s0004, Kalax.0083s0011, Kalax.0018s0031, Kalax.0034s0078, Kalax.0585s0024, Kalax.0453s0012, Kalax.0385s0037, Kalax.0752s0006, Kalax.0527s0025, Kalax.0767s0003, Kalax.0901s0007, Kalax.0067s0024, Kalax.0753s0004, Kalax.1126s0004, Kalax.0019s0098, Kalax.0090s0018, Kalax.0178s0059, Kalax.0129s0046, Kalax.0058s0049, Kalax.0178s0055, Kalax.0185s0002, Kalax.0206s0072,
Kalax.0083s0052, Kalax.0212s0005, Kalax.0094s0057, Kalax.0157s0018, Kalax.1292s0002, Kalax.0049s0072, Kalax.0051s0108, Kalax.0721s0013, Kalax.0014s0113, Kalax.0192s0031, Kalax.1580s0003, Kalax.0025s0076, Kalax.0445s0036, Kalax.0529s0022, Kalax.0006s0057, Kalax.0842s0006, Kalax.0250s0034, Kalax.1106s0003, Kalax.0002s0076, Kalax.0380s0004, Kalax.0013s0042, Kalax.0496s0015, Kalax.0235s0019, Kalax.0022s0209, Kalax.1010s0007,
Kalax.0597s0005, Kalax.0389s0014, Kalax.0329s0055, Kalax.0017s0093, Kalax.0013s0268, Kalax.0167s0002, Kalax.0073s0019, Kalax.0823s0008, Kalax.0008s0099, Kalax.0406s0009, Kalax.0120s0011, Kalax.0034s0132, Kalax.0570s0014, Kalax.0017s0193, Kalax.0500s0005, Kalax.0008s0149, Kalax.0213s0038, Kalax.0143s0065, Kalax.1874s0002, Kalax.0411s0003, Kalax.0615s0008, Kalax.0151s0040, Kalax.0083s0051, Kalax.0015s0020, Kalax.0364s0012,
Kalax.0058s0026, Kalax.0046s0015, Kalax.0664s0011, Kalax.0165s0023, Kalax.0022s0148, Kalax.0307s0025, Kalax.0526s0017, Kalax.0496s0035, Kalax.0150s0072, Kalax.0188s0018, Kalax.0337s0021, Kalax.0403s0002, Kalax.0167s0072, Kalax.0800s0011, Kalax.3107s0001, Kalax.0602s0008, Kalax.0091s0066, Kalax.0223s0017, Kalax.0392s0016, Kalax.0627s0009, Kalax.0542s0010, Kalax.0227s0046, Kalax.0715s0013, Kalax.0609s0006, Kalax.0058s0059,
Kalax.0092s0007, Kalax.0134s0024, Kalax.0301s0007, Kalax.0039s0183, Kalax.0133s0020, Kalax.0620s0010, Kalax.0270s0016, Kalax.0095s0022, Kalax.0759s0014, Kalax.0614s0018, Kalax.0036s0036, Kalax.2204s0001, Kalax.0146s0021, Kalax.0934s0009, Kalax.0097s0096, Kalax.0592s0013, Kalax.0605s0033, Kalax.0033s0061, Kalax.0435s0026, Kalax.0885s0011, Kalax.0166s0015, Kalax.0086s0024, Kalax.0497s0002, Kalax.0502s0015, Kalax.0131s0010,
Kalax.0025s0117, Kalax.0484s0008, Kalax.0155s0044, Kalax.0020s0037, Kalax.0007s0188, Kalax.0050s0086, Kalax.0555s0023, Kalax.1193s0008, Kalax.0020s0128, Kalax.0062s0070, Kalax.0065s0062, Kalax.1752s0002, Kalax.0216s0011, Kalax.1350s0005, Kalax.0808s0007, Kalax.0165s0043, Kalax.0096s0005, Kalax.0100s0003, Kalax.0024s0179, Kalax.0534s0018, Kalax.0255s0052, Kalax.0069s0032, Kalax.0356s0001, Kalax.0126s0026, Kalax.0093s0031,
Kalax.0005s0163, Kalax.0025s0133, Kalax.0144s0039, Kalax.0503s0009, Kalax.0082s0093, Kalax.1290s0004, Kalax.1274s0009, Kalax.0041s0071, Kalax.0063s0063, Kalax.0218s0006, Kalax.0256s0009, Kalax.0459s0022, Kalax.0238s0006, Kalax.0578s0005, Kalax.0507s0009, Kalax.0128s0079, Kalax.0083s0008, Kalax.0013s0210, Kalax.0136s0019, Kalax.0194s0038, Kalax.0032s0147, Kalax.0747s0014, Kalax.0132s0020, Kalax.0051s0018, Kalax.0712s0003,
Kalax.0047s0066, Kalax.0150s0016, Kalax.0245s0012, Kalax.1597s0002, Kalax.0051s0056, Kalax.0386s0032, Kalax.0269s0036, Kalax.0099s0011, Kalax.0005s0097, Kalax.0014s0169, Kalax.0166s0026, Kalax.0713s0005, Kalax.0035s0018, Kalax.0103s0069, Kalax.0039s0177, Kalax.0287s0027, Kalax.0243s0004, Kalax.1049s0004, Kalax.0048s0109, Kalax.0111s0018, Kalax.1194s0002, Kalax.0441s0034, Kalax.0262s0054, Kalax.0039s0184, Kalax.0265s0048,
Kalax.0831s0013, Kalax.0781s0008, Kalax.1816s0002, Kalax.0103s0007, Kalax.1063s0003, Kalax.0073s0049, Kalax.0211s0057, Kalax.0249s0022, Kalax.0821s0005, Kalax.0196s0062, Kalax.0531s0003, Kalax.1113s0008, Kalax.0234s0012, Kalax.0972s0008, Kalax.0234s0025, Kalax.0120s0044, Kalax.0692s0008, Kalax.0101s0019, Kalax.0379s0023, Kalax.0859s0008, Kalax.0048s0054, Kalax.0753s0002, Kalax.0493s0048, Kalax.0344s0021, Kalax.0329s0032,
Kalax.0018s0006, Kalax.0432s0004, Kalax.0231s0021, Kalax.0548s0020, Kalax.0755s0017, Kalax.0592s0009, Kalax.0210s0073, Kalax.0634s0001, Kalax.0509s0030, Kalax.0022s0041, Kalax.0034s0084, Kalax.0909s0011, Kalax.0007s0071, Kalax.0010s0114, Kalax.0355s0027, Kalax.0026s0067, Kalax.0488s0010, Kalax.0515s0021, Kalax.0222s0047, Kalax.0014s0122, Kalax.0687s0007, Kalax.0165s0025, Kalax.0216s0037, Kalax.0342s0014, Kalax.0620s0001,
Kalax.0182s0061, Kalax.1189s0002, Kalax.0800s0001, Kalax.0193s0052, Kalax.0765s0003, Kalax.0252s0033, Kalax.0368s0030, Kalax.0765s0004, Kalax.0012s0100, Kalax.0798s0013, Kalax.0540s0007, Kalax.0208s0001, Kalax.1035s0002, Kalax.0149s0066
